Organism: Natrinema zhouii. Proteins placed by automatic annotation (unreviewed entries).

Sub-pathway: 2-amino-4-hydroxy-6-hydroxymethyl-7,8-dihydropteridine diphosphate from 7,8-dihydroneopterin triphosphate
Step 3 of 4: dihydroneopterin aldolase (EC 4.1.2.25). Genes: mptD (HYG81_12860, A0A7D6CML2)
  7,8-dihydroneopterin = 6-hydroxymethyl-7,8-dihydropterin + glycolaldehyde [RHEA:10540]
Step 4 of 4: 2-amino-4-hydroxy-6-hydroxymethyldihydropteridine diphosphokinase (EC 2.7.6.3). Genes: mptE (HYG81_00030, A0A7D6GPS8)
  6-hydroxymethyl-7,8-dihydropterin + ATP = (7,8-dihydropterin-6-yl)methyl diphosphate + AMP + H(+) [RHEA:11412]

Pathway: tetrahydrofolate biosynthesis (cofactor biosynthesis) in Natrinema zhouii.
